EMBL GEMs Crossiella equi NRRL B 24104: Fatty acid activation
Organism: Crossiella equi NRRL B 24104
6 reactions and 8 genes.
The model file names no subsystems; reactions are grouped by the subsystem or pathway that their identifiers have in BiGG, VMH, KEGG or MetaCyc, so a group may be only a fragment of its pathway.

1. Fatty acid  CoA ligase  hexadecanoate, EC 6.2.1.3
   ATP + CoA + Hexadecanoate (n-C16:0) -> AMP + Palmitoyl-CoA (n-C16:0CoA) + Diphosphate  (cytosol)
   Genes: WP_086780799.1 or WP_086781280.1 or WP_086781634.1 or WP_086781944.1 or WP_086782408.1 or WP_086782658.1 or WP_086783285.1 or WP_086785166.1

2. Fatty acid  CoA ligase  hexadecenoate
   ATP + CoA + Hexadecenoate (n-C16:1) -> AMP + Hexadecenoyl-CoA (n-C16:1CoA) + Diphosphate  (cytosol)
   Genes: WP_086781280.1 or WP_086782408.1 or WP_086782658.1 or WP_086783285.1 or WP_086785166.1

3. Fatty acid  CoA ligase  octadecanoate, EC 6.2.1.3
   ATP + CoA + Octadecanoate (n-C18:0) -> AMP + Diphosphate + Stearoyl-CoA (n-C18:0CoA)  (cytosol)
   Genes: WP_086781280.1 or WP_086785166.1

4. Fatty acid  CoA ligase  octadecenoate
   ATP + CoA + Octadecenoate (n-C18:1) -> AMP + Octadecenoyl-CoA (n-C18:1CoA) + Diphosphate  (cytosol)
   Genes: WP_086781280.1 or WP_086782408.1 or WP_086782658.1 or WP_086783285.1 or WP_086785166.1

5. Fatty-acid--CoA ligase
   ATP + CoA + Arachidic acid -> AMP + Diphosphate + Arachidyl coenzyme A  (cytosol)
   Genes: WP_086781280.1 or WP_086785166.1

6. Fatty-acid--CoA ligase (octanoate), EC 6.2.1.3
   ATP + CoA + Octanoate (n-C8:0) -> AMP + Octanoyl-CoA (n-C8:0CoA) + Diphosphate  (cytosol)
   Genes: WP_086781280.1 or WP_086781944.1 or WP_086785166.1